Organism: Hymenobacter psychrotolerans DSM 18569. Proteins placed by automatic annotation (unreviewed entries).

Member: lipid IVA 3-deoxy-D-manno-octulosonic acid transferase (EC 2.4.99.12). Genes: SAMN02746009_01030 (A0A1M6SZI2)
  lipid IVA (E. coli) + CMP-3-deoxy-beta-D-manno-octulosonate = alpha-Kdo-(2->6)-lipid IVA (E. coli) + CMP + H(+) [RHEA:28066]

Pathway: LPS core biosynthesis (bacterial outer membrane biogenesis) in Hymenobacter psychrotolerans DSM 18569.
